MapMan bin: Protein homeostasis > ubiquitin-proteasome system > N-degron pathways > Pro/N-degron pathway > GID ubiquitination complex > ubiquitin-conjugating component GID3
Species: Ananas comosus
Database: MapMan bin assignment (PLAZA 5.0)
Identifier: 19.2.1.3.1.3
Parent bin: Protein homeostasis > ubiquitin-proteasome system > N-degron pathways > Pro/N-degron pathway > GID ubiquitination complex

Genes assigned to this bin (2):
- LOC109714592 (ubiquitin-conjugating enzyme E2 4)
- LOC109727268 (ubiquitin-conjugating enzyme E2 4-like)
